Organism: Avicennia marina
Source: MapMan bin assignment (PLAZA 5.0)

ABC1 family (39):
MSTRG.10324, MSTRG.11184, MSTRG.11332, MSTRG.1177, MSTRG.12166, MSTRG.12514, MSTRG.14793, MSTRG.15479, MSTRG.15784, MSTRG.16198, MSTRG.16280, MSTRG.16281, MSTRG.18062, MSTRG.18163, MSTRG.18358, MSTRG.19269, MSTRG.19556, MSTRG.21272, MSTRG.21455, MSTRG.21727, MSTRG.21728, MSTRG.23947, MSTRG.23971, MSTRG.27054, MSTRG.27140,
MSTRG.28126, MSTRG.309, MSTRG.3145, MSTRG.3204, MSTRG.3232, MSTRG.3782, MSTRG.526, MSTRG.5765, MSTRG.6020, MSTRG.7101, MSTRG.7529, MSTRG.7927, MSTRG.7972, MSTRG.8234

ABC2 family (51):
MSTRG.10283, MSTRG.10356, MSTRG.10412, MSTRG.10627, MSTRG.11102, MSTRG.11104, MSTRG.11105, MSTRG.11393, MSTRG.11571, MSTRG.11864, MSTRG.12359, MSTRG.12461, MSTRG.12825, MSTRG.13574, MSTRG.13976, MSTRG.14372, MSTRG.1525, MSTRG.16599, MSTRG.1759, MSTRG.17602, MSTRG.18442, MSTRG.19059, MSTRG.19167, MSTRG.21054, MSTRG.21098,
MSTRG.21364, MSTRG.22709, MSTRG.22711, MSTRG.23035, MSTRG.23037, MSTRG.23220, MSTRG.23357, MSTRG.23464, MSTRG.25742, MSTRG.25836, MSTRG.25840, MSTRG.25862, MSTRG.25870, MSTRG.27072, MSTRG.27372, MSTRG.27478, MSTRG.27526, MSTRG.310, MSTRG.3766, MSTRG.386, MSTRG.4749, MSTRG.5164, MSTRG.5704, MSTRG.6422, MSTRG.7698,
MSTRG.9107

MapMan bin: Solute transport > primary active transport > ABC superfamily
Identifier: 24.1.3
Parent bin: Solute transport > primary active transport
Child terms with annotated genes: Solute transport > primary active transport > ABC superfamily > ABC1 family (39); Solute transport > primary active transport > ABC superfamily > ABC2 family (51)
